Organism: Beta vulgaris subsp. vulgaris
Source: MapMan bin assignment (MapMan store resource 534)

Genes assigned to this bin (1):
- bv1_006850_zkez

MapMan bin: Protein homeostasis > ubiquitin-proteasome system > ubiquitin-fold protein conjugation > Cullin-based ubiquitylation complexes > CUL4-DDB1 E3 ubiquitin ligase complexes > COP10-DET1 module > E2 conjugating enzyme variant component COP10
Identifier: 19.2.2.8.3.3.1
Parent bin: Protein homeostasis > ubiquitin-proteasome system > ubiquitin-fold protein conjugation > Cullin-based ubiquitylation complexes > CUL4-DDB1 E3 ubiquitin ligase complexes > COP10-DET1 module
